Reactions with no subsystem in Dakarella massiliensis ND3
Subsystem of AGORA2 Dakarella massiliensis ND3, a genome-scale metabolic model of Dakarella massiliensis ND3, version 2.01. It holds 17 reactions and 6 genes.

1. ATP synthase (four protons for one ATP), periplasmatic
   ADP [cytosol] + 4 proton [periplasm] + hydrogenphosphate [cytosol] => ATP [cytosol] + Water [cytosol] + 3 proton [cytosol]

2. cytochrome oxidase bd (ubiquinol-8: 2 protons), periplasmatic
   2 proton [cytosol] + 0.5 O2 [cytosol] + Ubiquinol-8 [cytosol] => Water [cytosol] + 2 proton [periplasm] + Ubiquinone-8 [cytosol]

3. formate dehydrogenase (quinone-8: 2 protons), periplasmatic
   Formate [cytosol] + 3 proton [cytosol] + Ubiquinone-8 [cytosol] => Carbon dioxide [cytosol] + 2 proton [periplasm] + Ubiquinol-8 [cytosol]

4. hydrogenase (ubiquinone-8: 2 protons), periplasmatic
   Hydrogen [cytosol] + 2 proton [cytosol] + Ubiquinone-8 [cytosol] => 2 proton [periplasm] + Ubiquinol-8 [cytosol]

5. Nitrate reductase (Ubiquinol-8), periplasmatic
   2 proton [cytosol] + Nitrate [cytosol] + Ubiquinol-8 [cytosol] => Water [cytosol] + 2 proton [periplasm] + Nitrite [cytosol] + Ubiquinone-8 [cytosol]

6. Cytochrome c nitrite reductase, EC 1.7.2.2
   6 Ferricytochrome c + 2 Water + Ammonium <=> 6 Ferrocytochrome C + 8 proton + Nitrite  (cytosol)
   Genes: BN1936_RS04310
   MetaNetX MNXR93873

7. cytochrome oxidase bd (menaquinol-8: 2 protons), periplasmatic
   2 proton [cytosol] + Menaquinol 8 [cytosol] + 0.5 O2 [cytosol] => Water [cytosol] + 2 proton [periplasm] + Menaquinone 8 [cytosol]

8. Hydrogenase (menaquinone8: 2 protons), periplasmatic
   Hydrogen [cytosol] + 2 proton [cytosol] + Menaquinone 8 [cytosol] => 2 proton [periplasm] + Menaquinol 8 [cytosol]

9. Dimethyl sulfoxide reductase (Menaquinol 8), EC 1.8.5.3
   Dimethyl sulfoxide + Menaquinol 8 => Dimethyl sulfide + Water + Menaquinone 8  (cytosol)
   Genes: unknown gene and (BN1936_RS07955 or BN1936_RS05440) and BN1936_RS07950
   MetaNetX MNXR26703

10. bio1
   0.0079397 10-Formyltetrahydrofolate + 0.0079397 2-Demethylmenaquinone 8 + 0.0079397 5-Methyltetrahydrofolate + 0.0079397 acyl carrier protein + 0.0018061 Peptidoglycan polymer (n subunits) + 0.0079397 Adenosylcobalamin + 0.26756 L-alanine + 0.0079397 S-Adenosyl-L-methionine + 0.1934 L-arginine + 0.14833 L-asparagine + 0.14833 L-aspartate + 41.2914 ATP + 0.0079397 calcium(2+) + 0.0079397 Chloride + 0.0085871 cardiolipin (tetraoctadecanoyl, n-C18:0) + 0.0085871 cardiolipin (14-methyl-hexadecanoyl, anteiso-C17) + 0.0085871 cardiolipin (15-methyl-hexadecanoyl, iso-C17) + 0.0079397 Coenzyme A + 0.0079397 Co2+ + 0.025039 core oligosaccharide lipid A + 0.026124 CTP + 0.0079397 Cu2+ + 0.056954 L-cysteine + 0.011555 dATP + 0.015317 dCTP + 0.015317 dGTP + DNA replication + 0.02504 dTDP-L-rhamnose + 0.011555 dTTP + 0.0079397 Flavin adenine dinucleotide oxidized + 0.0079397 Fe2+ + 0.0079397 Fe3+ + 0.261 L-glutamine + 0.261 L-glutamate + 0.40933 Glycine + 0.0079397 Reduced glutathione + 0.042403 GTP + 41.257 proton + 0.081948 L-histidine + 0.27043 L-isoleucine + 0.0079397 potassium + 0.02504 KDO(2)-lipid IV(A) with laurate + 0.34746 L-leucine + 0.3237 L-lysine + 0.1135 L-methionine + 0.0079397 magnesium + 0.0079397 Mn2+ + 0.0079397 Menaquinone 8 + 0.0079397 Nicotinamide adenine dinucleotide + 0.0079397 Nicotinamide adenine dinucleotide phosphate + 0.0085871 phosphatidylethanolamine (dioctadecanoyl, n-C18:0) + 0.0085871 Phosphatidylethanolamine (14-methyl-hexadecanoyl, anteiso-C17) + 0.0085871 Phosphatidylethanolamine (15-methyl-hexadecanoyl, iso-C17) + 0.0085871 Phosphatidylglycerol (dioctadecanoyl, n-C18:0) + 0.0085871 Phosphatidylglycerol (14-methyl-hexadecanoyl, anteiso-C17) + 0.0085871 Phosphatidylglycerol (15-methyl-hexadecanoyl, iso-C17) + 0.17619 L-phenylalanine + 0.0079397 Protoheme + 0.16103 L-proline + Protein biosynthesis + 0.0079397 Putrescine + 0.0079397 Pyridoxal 5-phosphate + 0.0079397 Ubiquinone-8 + 0.0079397 Riboflavin + RNA transcription + 0.21675 L-serine + 0.0079397 Siroheme + 0.0079397 sulfate + 0.0079397 Spermidine + 0.0079397 5,6,7,8-Tetrahydrofolate + 0.0079397 Thiamine diphosphate + 0.18684 L-threonine + 0.054496 L-tryptophan + 0.11104 L-tyrosine + 0.0018061 Undecaprenyl diphosphate + 0.028225 UTP + 0.30772 L-valine + 0.0079397 Zinc => 0.0072242 Peptidoglycan polymer (n-1 subunits) + 41.257 ADP + 0.0079397 apoprotein + Produced biomass + 0.0079397 Cobinamide + 0.0079397 5,6-Dimethylbenzimidazole + 45.354 Water + 41.2491 hydrogenphosphate + 0.18489 Diphosphate  (cytosol)

11. Nitrate reductase (Menaquinol-8), periplasmatic
   2 proton [cytosol] + Menaquinol 8 [cytosol] + Nitrate [cytosol] => Water [cytosol] + 2 proton [periplasm] + Menaquinone 8 [cytosol] + Nitrite [cytosol]

12. Trimethylamine N-oxide reductase (menaquinol 8), EC 1.6.6.9
   proton + Menaquinol 8 + Trimethylamine N-oxide => Water + Menaquinone 8 + trimethylamine  (cytosol)
   Genes: unknown gene and BN1936_RS07950 and (BN1936_RS07955 or BN1936_RS05440)
   MetaNetX MNXR26708

13. Trimethylamine N-oxide reductase menaquinol 8 (extracellular) irreversible, periplasmatic
   proton [periplasm] + Menaquinol 8 [cytosol] + Trimethylamine N-oxide [periplasm] => Water [periplasm] + Menaquinone 8 [cytosol] + trimethylamine [periplasm]

14. Trimethylamine N-oxide reductase demethylmenaquinol 8 (extracellular), periplasmatic
   2-Demethylmenaquinol 8 [cytosol] + proton [periplasm] + Trimethylamine N-oxide [periplasm] <=> 2-Demethylmenaquinone 8 [cytosol] + Water [periplasm] + trimethylamine [periplasm]

15. Hydrogenase (Demethylmenaquinone-8: 2 protons), EC 1.12.99.6
   2-Demethylmenaquinone 8 + Hydrogen => 2-Demethylmenaquinol 8  (cytosol)
   Genes: BN1936_RS00890 and BN1936_RS00895
   MetaNetX MNXR69268

16. Dimethyl sulfoxide reductase (Demethylmenaquinol 8), EC 1.8.5.3
   2-Demethylmenaquinol 8 + Dimethyl sulfoxide => 2-Demethylmenaquinone 8 + Dimethyl sulfide + Water  (cytosol)
   Genes: unknown gene and BN1936_RS07950 and (BN1936_RS07955 or BN1936_RS05440)
   MetaNetX MNXR26772

17. Trimethylamine N-oxide reductase (demethylmenaquinol 8), EC 1.6.6.9
   2-Demethylmenaquinol 8 + proton + Trimethylamine N-oxide => 2-Demethylmenaquinone 8 + Water + trimethylamine  (cytosol)
   Genes: BN1936_RS07950 and (BN1936_RS05440 or BN1936_RS07955) and unknown gene
   MetaNetX MNXR26771

Genes: BN1936_RS07955, BN1936_RS05440, BN1936_RS07950, BN1936_RS00890, BN1936_RS00895, BN1936_RS04310